Protein glycosylation in Kribbella kalugense

Class: Protein modification. Proteins placed by automatic annotation (unreviewed entries).

Other members. Genes: EV650_7228 (A0A4R7ZFH0)
